Organism: Musa acuminata
Source: MapMan bin assignment (PLAZA 5.0)

Genes assigned to this bin (2):
- Ma05_g28870
- Ma03_g24430

MapMan bin: Protein biosynthesis > translation initiation > Pre-Initiation Complex (PIC) module > eIF3 mRNA-to-PIC binding complex > component eIF3a
Identifier: 17.4.1.3.1
Parent bin: Protein biosynthesis > translation initiation > Pre-Initiation Complex (PIC) module > eIF3 mRNA-to-PIC binding complex
